Inositol phosphate metabolism - Dyadobacter chenwenxiniae
KEGG pathway dcn00562
Organism: Dyadobacter chenwenxiniae (Prokaryotes > Bacteria > Bacteroidota > Dyadobacter)
Projected from a reference pathway through KEGG orthologs, so not all of it need apply to this organism.
Class: Metabolism > Carbohydrate metabolism

Reactions:
* 1D-myo-Inositol 3-phosphate => myo-Inositol. 1D-myo-Inositol 3-phosphate + H2O <=> myo-Inositol + Orthophosphate (R01187, EC 3.1.3.25). Catalysed by myo-inositol-1(or 4)-monophosphatase: MUK70_16770.
* 1-Phosphatidyl-D-myo-inositol => Inositol 1-phosphate. 1-Phosphatidyl-D-myo-inositol + H2O <=> Inositol 1-phosphate + 1,2-Diacyl-sn-glycerol (R03332, EC 3.1.4.3). Catalysed by phospholipase C: MUK70_05395, MUK70_09285, MUK70_26150.
* Inositol 1-phosphate => myo-Inositol. Inositol 1-phosphate + H2O <=> myo-Inositol + Orthophosphate (R01185, EC 3.1.3.25). Catalysed by myo-inositol-1(or 4)-monophosphatase: MUK70_16770.
* myo-Inositol <=> 2,4,6/3,5-Pentahydroxycyclohexanone. myo-Inositol + NAD+ <=> 2,4,6/3,5-Pentahydroxycyclohexanone + NADH + H+ (R01183, EC 1.1.1.18). Catalysed by myo-inositol 2-dehydrogenase / D-chiro-inositol 1-dehydrogenase: iolG (MUK70_13710).
* 2,4,6/3,5-Pentahydroxycyclohexanone <=> 3D-3,5/4-Trihydroxycyclohexane-1,2-dione. 2,4,6/3,5-Pentahydroxycyclohexanone <=> 3D-3,5/4-Trihydroxycyclohexane-1,2-dione + H2O (R02782, EC 4.2.1.44). Catalysed by inosose dehydratase: iolE (MUK70_13730).
* 3D-3,5/4-Trihydroxycyclohexane-1,2-dione => 5-Deoxy-D-glucuronate. 3D-3,5/4-Trihydroxycyclohexane-1,2-dione + H2O <=> 5-Deoxy-D-glucuronate (R08603, EC 3.7.1.22). Catalysed by 3D-(3,5/4)-trihydroxycyclohexane-1,2-dione acylhydrolase (decyclizing): iolD (MUK70_13725).
* 5-Deoxy-D-glucuronate <=> 2-Deoxy-5-keto-D-gluconic acid (R08503, EC 5.3.1.30). Catalysed by 5-deoxy-glucuronate isomerase: iolB (MUK70_13695).
* 2-Deoxy-5-keto-D-gluconic acid => 2-Deoxy-5-keto-D-gluconic acid 6-phosphate. 2-Deoxy-5-keto-D-gluconic acid + ATP <=> 2-Deoxy-5-keto-D-gluconic acid 6-phosphate + ADP (R05661, EC 2.7.1.92). Catalysed by 5-dehydro-2-deoxygluconokinase: iolC (MUK70_13700).
* 3-Oxopropanoate => Acetyl-CoA. 3-Oxopropanoate + CoA + NAD+ <=> Acetyl-CoA + CO2 + NADH + H+ (R00705, EC 1.2.1.18, 1.2.1.27). Catalysed by malonate-semialdehyde dehydrogenase (acetylating) / methylmalonate-semialdehyde dehydrogenase: MUK70_13705.
* 3-Oxopropanoate => Acetyl-CoA. 3-Oxopropanoate + CoA + NADP+ <=> Acetyl-CoA + CO2 + NADPH + H+ (R00706, EC 1.2.1.18). Catalysed by malonate-semialdehyde dehydrogenase (acetylating) / methylmalonate-semialdehyde dehydrogenase: MUK70_13705.
* Glycerone phosphate => D-Glyceraldehyde 3-phosphate. D-Glyceraldehyde 3-phosphate <=> Glycerone phosphate (R01015, EC 5.3.1.1). Catalysed by triosephosphate isomerase (TIM): tpiA (MUK70_23195).
* myo-Inositol 4-phosphate => myo-Inositol. myo-Inositol 4-phosphate + H2O <=> myo-Inositol + Orthophosphate (R01186, EC 3.1.3.25). Catalysed by myo-inositol-1(or 4)-monophosphatase: MUK70_16770.
* Phytic acid => D-myo-Inositol 1,2,4,5,6-pentakisphosphate. Phytic acid + H2O <=> D-myo-Inositol 1,2,4,5,6-pentakisphosphate + Orthophosphate (R03371, EC 3.1.3.8). Catalysed by 3-phytase: MUK70_05735.
* 1D-chiro-Inositol <=> 1-Keto-D-chiro-inositol. 1D-chiro-Inositol + NAD+ <=> 1-Keto-D-chiro-inositol + NADH + H+ (R09951, EC 1.1.1.369). Catalysed by myo-inositol 2-dehydrogenase / D-chiro-inositol 1-dehydrogenase: iolG.
